Tetrahydrofolate interconversion in Deinococcus gobiensis I-0

Class: One-carbon metabolism. Proteins placed by automatic annotation (unreviewed entries).

Member: glycine hydroxymethyltransferase (EC 2.1.2.1). Genes: glyA (DGo_CA2693, H8GTY0)
  (6R)-5,10-methylene-5,6,7,8-tetrahydrofolate + glycine + H2O = (6S)-5,6,7,8-tetrahydrofolate + L-serine [RHEA:15481]
Member: methylenetetrahydrofolate dehydrogenase (NADP(+)) (EC 1.5.1.5); methenyltetrahydrofolate cyclohydrolase (EC 3.5.4.9). Genes: folD (DGo_CA2299, H8GZI8)
  (6R)-5,10-methylene-5,6,7,8-tetrahydrofolate + NADP(+) = (6R)-5,10-methenyltetrahydrofolate + NADPH [RHEA:22812]
  (6R)-5,10-methenyltetrahydrofolate + H2O = (6R)-10-formyltetrahydrofolate + H(+) [RHEA:23700]
Other members. Genes: metF (DGo_CA2127, H8GYK7)
